Glycerophospholipid metabolism in Leishmania donovani
Subsystem of Path2Models BMID000000142254, a genome-scale metabolic model of Leishmania donovani. It holds 18 reactions and 15 genes.
The model assigns no subsystems; reactions are grouped by the KEGG pathway of their KEGG reaction, so a group may be only a fragment of its pathway. Arrows are two-way because the pipeline did not curate directions.

- CoA + 1-acyl-sn-glycerol 3-phosphate <-> acyl-CoA + sn-glycerol 3-phosphate(2-) in the intracellular. acyl-CoA:sn-glycerol-3-phosphate 1-O-acyltransferase (EC 2.3.1.15), encoded by LDBPK_030070. KEGG R00851.
- CoA + 1-acylglycerone 3-phosphate <-> acyl-CoA + glycerone phosphate in the intracellular. Acyl-CoA:glycerone-phosphate O-acyltransferase (EC 2.3.1.42), encoded by LDBPK_030070 or LDBPK_341170. KEGG R01013.
- H(+) + NADH(2-) + glycerone phosphate <-> sn-glycerol 3-phosphate(2-) + NAD(+) in the intracellular. sn-Glycerol-3-phosphate:NAD+ 2-oxidoreductase (EC 1.1.1.261, 1.1.1.8, 1.1.1.94), encoded by LDBPK_100560. KEGG R00842.
- H2O + sn-glycero-3-phosphoethanolamine zwitterion <-> H(+) + ethanolamine + sn-glycerol 3-phosphate(2-) in the intracellular. sn-Glycero-3-phosphoethanolamine glycerophosphohydrolase (EC 3.1.4.2, 3.1.4.46), encoded by LDBPK_366220. KEGG R01470.
- ethanolamine + 3-sn-phosphatidyl-L-serine <-> sn-glycero-3-phosphoethanolamine zwitterion + L-serine in the intracellular. L-1-phosphatidylethanolamine:L-serine phosphatidyltransferase (EC 2.7.8.29), encoded by LDBPK_354660. KEGG R07376.
- H(+) + 3-sn-phosphatidyl-L-serine <-> CO(2) + sn-glycero-3-phosphoethanolamine zwitterion in the intracellular. Phsophatidyl-L-serine carboxy-lyase (EC 4.1.1.65), encoded by LDBPK_354660. KEGG R02055.
- H(+) + S-adenosyl-L-homocysteine + phosphatidyl-N-methylethanolamine <-> S-adenosyl-L-methionine + sn-glycero-3-phosphoethanolamine zwitterion in the intracellular. S-Adenosyl-L-methionine:phosphatidylethanolamine N-methyltransferase (EC 2.1.1.17), encoded by LDBPK_313250. KEGG R02056.
- H(+) + a 1,2-diacyl-sn-glycero-3-phosphocholine + S-adenosyl-L-homocysteine <-> S-adenosyl-L-methionine + phosphatidyl-N,N-dimethylethanolamine in the intracellular. S-Adenosyl-L-methionine:phosphatidyl-N-dimethylethanolamine N-methyltransferase (EC 2.1.1.16, 2.1.1.71), encoded by LDBPK_312360. KEGG R01320.
- H(+) + S-adenosyl-L-homocysteine + phosphatidyl-N,N-dimethylethanolamine <-> S-adenosyl-L-methionine + phosphatidyl-N-methylethanolamine in the intracellular. S-Adenosyl-L-methionine:phosphatidyl-N-methylethanolamine N-methyltransferase (EC 2.1.1.16, 2.1.1.71), encoded by LDBPK_312360. KEGG R03424.
- H(+) + sn-glycerol 3-phosphate(2-) + FAD <-> H(+) + FADH2 + glycerone phosphate in the intracellular. sn-Glycerol-3-phosphate:(acceptor) 2-oxidoreductase (EC 1.1.5.3, 1.1.99.5), encoded by LDBPK_200500 or LDBPK_280240. KEGG R00848.
- H2O + L-alpha-glycerophosphocholine <-> H(+) + sn-glycerol 3-phosphate(2-) + choline in the intracellular. sn-Glycero-3-phosphocholine glycerophosphohydrolase (EC 3.1.4.2, 3.1.4.46), encoded by LDBPK_366220. KEGG R01030.
- H(+) + CMP + 3-(3-sn-phosphatidyl)-sn-glycerol 1-phosphate <-> a CDP-diacylglycerol + sn-glycerol 3-phosphate(2-) in the intracellular. CDP-diacylglycerol:sn-glycerol-3-phosphate 3-phosphatidyltransferase (EC 2.7.8.5), encoded by LDBPK_070360. KEGG R01801.
- H(+) + CMP + a 1-phosphatidyl-1D-myo-inositol <-> myo-inositol + a CDP-diacylglycerol in the intracellular. CDP-diacylglycerol:myo-inositol 3-phosphatidyltransferase (EC 2.7.8.11), encoded by LDBPK_262500. KEGG R01802.
- H(+) + diphosphate(3-) + a CDP-diacylglycerol <-> H(+) + a 1,2-diacylglycerol-3-phosphate + CTP(3-) in the intracellular. CTP:phosphatidate cytidyltransferase (EC 2.7.7.41), encoded by LDBPK_261600. KEGG R01799.
- 1,2-diacyl-sn-glycerol + phosphate <-> a 1,2-diacylglycerol-3-phosphate + H2O in the intracellular. 1,2-diacyl-sn-glycerol 3-phosphate phosphohydrolase (EC 3.1.3.4, 3.1.3.81), encoded by LDBPK_060860 or LDBPK_355060. KEGG R02239.
- H(+) + a 1,2-diacylglycerol-3-phosphate + ADP <-> ATP + 1,2-diacyl-sn-glycerol in the intracellular. ATP:1,2-diacylglycerol 3-phosphotransferase (EC 2.7.1.107), encoded by LDBPK_355060 or LDBPK_060860. KEGG R02240.
- H(+) + a 1,2-diacylglycerol-3-phosphate + CDP <-> 1,2-diacyl-sn-glycerol + CTP(3-) in the intracellular. CTP:1,2-diacyl-sn-glycerol 3-phosphotransferase (EC 2.7.1.174), encoded by LDBPK_060860 or LDBPK_355060. KEGG R09944.
- H(+) + diphosphate(3-) + CDP-ethanolamine(1-) <-> H(+) + phosphoethanolamine + CTP(3-) in the intracellular. CTP:ethanolamine-phosphate cytidylyltransferase (EC 2.7.7.14), encoded by LDBPK_320940. KEGG R02038.

Genes: LDBPK_060860, LDBPK_355060, LDBPK_030070, LDBPK_262500, LDBPK_341170, LDBPK_320940, LDBPK_366220, LDBPK_100560, LDBPK_200500, LDBPK_280240, LDBPK_261600, LDBPK_354660, LDBPK_313250, LDBPK_070360, LDBPK_312360